One subsystem of EMBL GEMs Geodermatophilus amargosae DSM 46136, a genome-scale metabolic model of Geodermatophilus amargosae DSM 46136: 51 reactions and 41 genes.
The model file names no subsystems; reactions are grouped by the subsystem or pathway that their identifiers have in BiGG, VMH, KEGG or MetaCyc, so a group may be only a fragment of its pathway.

1. Acyl-CoA dehydrogenase (butanoyl-CoA), EC 1.3.99.3
   Butanoyl-CoA + FAD ⇌ Crotonoyl-CoA + FADH2  (cytosol)
   Genes: WP_093578581.1 or WP_093579083.1 or WP_093579188.1 or WP_093579234.1 or WP_093579574.1 or WP_093580537.1 or WP_093581776.1 or WP_093584187.1

2. 3-hydroxyacyl-CoA dehydratase (3-hydroxybutanoyl-CoA), EC 4.2.1.55
   (S)-3-Hydroxybutanoyl-CoA ⇌ Crotonoyl-CoA + H2O  (cytosol)
   Genes: WP_093578673.1 or WP_093578942.1 or WP_093580082.1 or WP_093582088.1 or WP_093582200.1 or WP_093583587.1 or WP_093584181.1 or WP_093584704.1

3. Acyl-CoA dehydrogenase (hexanoyl-CoA), EC 1.3.99.3
   FAD + Hexanoyl-CoA (n-C6:0CoA) ⇌ FADH2 + Trans-Hex-2-enoyl-CoA  (cytosol)
   Genes: WP_093578581.1 or WP_093579083.1 or WP_093579188.1 or WP_093579234.1 or WP_093579574.1 or WP_093580537.1 or WP_093581776.1 or WP_093584187.1

4. 3-hydroxyacyl-CoA dehydratase (3-hydroxyhexanoyl-CoA), EC 4.2.1.74
   (S)-3-Hydroxyhexanoyl-CoA ⇌ H2O + Trans-Hex-2-enoyl-CoA  (cytosol)
   Genes: WP_093578673.1 or WP_093578942.1 or WP_093580082.1 or WP_093582088.1 or WP_093582200.1 or WP_093583587.1 or WP_093584181.1 or WP_093584704.1

5. Acyl-CoA dehydrogenase (octanoyl-CoA), EC 1.3.99.3
   FAD + Octanoyl-CoA (n-C8:0CoA) ⇌ FADH2 + Trans-Oct-2-enoyl-CoA  (cytosol)
   Genes: WP_093578581.1 or WP_093579083.1 or WP_093579188.1 or WP_093579234.1 or WP_093579574.1 or WP_093580537.1 or WP_093581776.1

6. 3-hydroxyacyl-CoA dehydratase (3-hydroxyoctanoyl-CoA), EC 4.2.1.74
   (S)-3-Hydroxyoctanoyl-CoA ⇌ H2O + Trans-Oct-2-enoyl-CoA  (cytosol)
   Genes: WP_093578673.1 or WP_093578942.1 or WP_093580082.1 or WP_093582088.1 or WP_093582200.1 or WP_093583587.1 or WP_093584181.1 or WP_093584704.1

7. Acyl-CoA dehydrogenase (dodecanoyl-CoA), EC 1.3.99.3
   Dodecanoyl-CoA (n-C12:0CoA) + FAD → Trans-Dodec-2-enoyl-CoA + FADH2  (cytosol)
   Genes: WP_093578581.1 or WP_093579083.1 or WP_093579188.1 or WP_093579234.1 or WP_093579574.1 or WP_093580537.1 or WP_093581776.1

8. 3-hydroxyacyl-CoA dehydratase (3-hydroxydodecanoyl-CoA), EC 4.2.1.74
   (S)-3-Hydroxydodecanoyl-CoA ⇌ Trans-Dodec-2-enoyl-CoA + H2O  (cytosol)
   Genes: WP_093578673.1 or WP_093578942.1 or WP_093580082.1 or WP_093582088.1 or WP_093582200.1 or WP_093583587.1 or WP_093584181.1 or WP_093584704.1

9. Acyl-CoA dehydrogenase (tetradecanoyl-CoA), EC 1.3.99.3
   FAD + Tetradecanoyl-CoA (n-C14:0CoA) ⇌ FADH2 + Trans-Tetradec-2-enoyl-CoA  (cytosol)
   Genes: WP_093578581.1 or WP_093579083.1 or WP_093579188.1 or WP_093579234.1 or WP_093579574.1 or WP_093580537.1 or WP_093581776.1

10. 3-cis-2-trans-enoyl-CoA isomerase, EC 5.3.3.8
   Tetradecenoyl-CoA (n-C14:1CoA) ⇌ Trans-Tetradec-2-enoyl-CoA  (cytosol)
   Genes: WP_093577496.1 or WP_093578673.1 or WP_093578942.1 or WP_093580082.1 or WP_093582088.1 or WP_093583587.1 or WP_093584181.1 or WP_093584704.1

11. 3-hydroxyacyl-CoA dehydratase (3-hydroxytetradecanoyl-CoA), EC 4.2.1.74
   (S)-3-Hydroxytetradecanoyl-CoA ⇌ H2O + Trans-Tetradec-2-enoyl-CoA  (cytosol)
   Genes: WP_093578673.1 or WP_093578942.1 or WP_093580082.1 or WP_093582088.1 or WP_093582200.1 or WP_093583587.1 or WP_093584181.1 or WP_093584704.1

12. Acyl-CoA dehydrogenase (octadecanoyl-CoA)
   FAD + Stearoyl-CoA (n-C18:0CoA) ⇌ FADH2 + Trans-Octadec-2-enoyl-CoA  (cytosol)
   Genes: WP_093578581.1 or WP_093579083.1 or WP_093579188.1 or WP_093579234.1 or WP_093579574.1 or WP_093580537.1 or WP_093581776.1

13. 3-cis-2-trans-enoyl-CoA isomerase, EC 5.3.3.8
   Octadecenoyl-CoA (n-C18:1CoA) ⇌ Trans-Octadec-2-enoyl-CoA  (cytosol)
   Genes: WP_093577496.1 or WP_093578673.1 or WP_093578942.1 or WP_093580082.1 or WP_093582088.1 or WP_093583587.1 or WP_093584181.1 or WP_093584704.1

14. 3-hydroxyacyl-CoA dehydratase (3-hydroxyoctadecanoyl-CoA), EC 4.2.1.134
   (S)-3-Hydroxyoctadecanoyl-CoA ⇌ H2O + Trans-Octadec-2-enoyl-CoA  (cytosol)
   Genes: WP_093578673.1 or WP_093578942.1 or WP_093580082.1 or WP_093582088.1 or WP_093582200.1 or WP_093583587.1 or WP_093584181.1 or WP_093584704.1

15. 3-cis-2-trans-enoyl-CoA isomerase, EC 5.3.3.8
   Hexadecenoyl-CoA (n-C16:1CoA) ⇌ Trans-Hexadec-2-enoyl-CoA  (cytosol)
   Genes: WP_093577496.1 or WP_093578673.1 or WP_093578942.1 or WP_093580082.1 or WP_093582088.1 or WP_093583587.1 or WP_093584181.1 or WP_093584704.1

16. Acyl-CoA dehydrogenase (hexadecanoyl-CoA), EC 1.3.99.3
   FAD + Palmitoyl-CoA (n-C16:0CoA) ⇌ FADH2 + Trans-Hexadec-2-enoyl-CoA  (cytosol)
   Genes: WP_093578581.1 or WP_093579083.1 or WP_093579188.1 or WP_093579234.1 or WP_093579574.1 or WP_093580537.1 or WP_093581776.1

17. 3-hydroxyacyl-CoA dehydratase (3-hydroxyhexadecanoyl-CoA), EC 4.2.1.74
   (S)-3-Hydroxyhexadecanoyl-CoA ⇌ H2O + Trans-Hexadec-2-enoyl-CoA  (cytosol)
   Genes: WP_093578673.1 or WP_093578942.1 or WP_093580082.1 or WP_093582088.1 or WP_093582200.1 or WP_093583587.1 or WP_093584181.1 or WP_093584704.1

18. Acetyl-CoA C-acetyltransferase, EC 2.3.1.9
   2 Acetyl-CoA ⇌ Acetoacetyl-CoA + CoA  (cytosol)
   Genes: WP_093579475.1 or WP_093579669.1 or WP_093581482.1 or WP_093582141.1 or WP_093583221.1

19. 3-hydroxyacyl-CoA dehydrogenase (acetoacetyl-CoA), EC 1.1.1.35
   Acetoacetyl-CoA + H+ + NADH ⇌ (S)-3-Hydroxybutanoyl-CoA + NAD+  (cytosol)
   Genes: WP_093577846.1 or WP_093582200.1 or WP_093583853.1 or WP_093584710.1

20. 3-hydroxyacyl-CoA dehydrogenase (acetoacetyl-CoA), EC 1.1.1.35
   (S)-3-Hydroxybutanoyl-CoA + NAD+ → Acetoacetyl-CoA + H+ + NADH  (cytosol)
   Genes: WP_093577496.1 or WP_093578350.1 or WP_093582200.1

21. 3-ketoacyl-CoA thiolase, EC 2.3.1.9
   Acetoacetyl-CoA + CoA → 2 Acetyl-CoA  (cytosol)
   Genes: WP_093579669.1 or WP_093582141.1 or WP_093583221.1

22. Acetyl-CoA C-acyltransferase (butanoyl-CoA) (r), EC 2.3.1.9
   Acetyl-CoA + Butanoyl-CoA ⇌ 3-Oxohexanoyl-CoA + CoA  (cytosol)
   Genes: WP_093579475.1 or WP_093579669.1 or WP_093582141.1 or WP_093583221.1

23. 3-hydroxyacyl-CoA dehydrogenase (3-oxohexanoyl-CoA), EC 1.1.1.35
   3-Oxohexanoyl-CoA + H+ + NADH ⇌ (S)-3-Hydroxyhexanoyl-CoA + NAD+  (cytosol)
   Genes: WP_093577846.1 or WP_093582200.1 or WP_093583853.1 or WP_093584710.1

24. 3-hydroxyacyl-CoA dehydrogenase (3-oxohexanoyl-CoA), EC 1.1.1.35
   (S)-3-Hydroxyhexanoyl-CoA + NAD+ → 3-Oxohexanoyl-CoA + H+ + NADH  (cytosol)
   Genes: WP_093577496.1 or WP_093578350.1 or WP_093582200.1

25. Acetyl-CoA C-acyltransferase (hexanoyl-CoA) (r), EC 2.3.1.9
   Acetyl-CoA + Hexanoyl-CoA (n-C6:0CoA) ⇌ 3-Oxooctanoyl-CoA + CoA  (cytosol)
   Genes: WP_093579475.1 or WP_093579669.1 or WP_093582141.1 or WP_093583221.1

26. 3-hydroxyacyl-CoA dehydrogenase (3-oxooctanoyl-CoA), EC 1.1.1.35
   3-Oxooctanoyl-CoA + H+ + NADH ⇌ (S)-3-Hydroxyoctanoyl-CoA + NAD+  (cytosol)
   Genes: WP_093577846.1 or WP_093582200.1 or WP_093583853.1 or WP_093584710.1

27. 3-hydroxyacyl-CoA dehydrogenase (3-oxooctanoyl-CoA), EC 1.1.1.35
   (S)-3-Hydroxyoctanoyl-CoA + NAD+ → 3-Oxooctanoyl-CoA + H+ + NADH  (cytosol)
   Genes: WP_093577496.1 or WP_093578350.1 or WP_093582200.1

28. Acetyl-CoA C-acyltransferase (octanoyl-CoA) (r), EC 2.3.1.9
   Acetyl-CoA + Octanoyl-CoA (n-C8:0CoA) ⇌ 3-Oxodecanoyl-CoA + CoA  (cytosol)
   Genes: WP_093579475.1 or WP_093579669.1 or WP_093582141.1 or WP_093583221.1

29. 3-hydroxyacyl-CoA dehydrogenase (3-oxodecanoyl-CoA), EC 1.1.1.35
   3-Oxodecanoyl-CoA + H+ + NADH ⇌ (S)-3-Hydroxydecanoyl-CoA + NAD+  (cytosol)
   Genes: WP_093577846.1 or WP_093582200.1 or WP_093583853.1 or WP_093584710.1

30. 3-hydroxyacyl-CoA dehydratase (3-hydroxydecanoyl-CoA), EC 4.2.1.74
   (S)-3-Hydroxydecanoyl-CoA ⇌ Trans-Dec-2-enoyl-CoA + H2O  (cytosol)
   Genes: WP_093578673.1 or WP_093578942.1 or WP_093580082.1 or WP_093582088.1 or WP_093582200.1 or WP_093583587.1 or WP_093584181.1 or WP_093584704.1

31. Acyl-CoA dehydrogenase (decanoyl-CoA), EC 1.3.99.3
   Decanoyl-CoA (n-C10:0CoA) + FAD ⇌ Trans-Dec-2-enoyl-CoA + FADH2  (cytosol)
   Genes: WP_093578581.1 or WP_093579083.1 or WP_093579188.1 or WP_093579234.1 or WP_093579574.1 or WP_093580537.1 or WP_093581776.1

32. 3-hydroxyacyl-CoA dehydrogenase (3-oxodecanoyl-CoA), EC 1.1.1.35
   (S)-3-Hydroxydecanoyl-CoA + NAD+ → 3-Oxodecanoyl-CoA + H+ + NADH  (cytosol)
   Genes: WP_093577496.1 or WP_093578350.1 or WP_093582200.1

33. Acetyl-CoA C-acyltransferase (dodecanoyl-CoA) (r), EC 2.3.1.9
   Acetyl-CoA + Dodecanoyl-CoA (n-C12:0CoA) ⇌ 3-Oxotetradecanoyl-CoA + CoA  (cytosol)
   Genes: WP_093579475.1 or WP_093579669.1 or WP_093582141.1 or WP_093583221.1

34. 3-hydroxyacyl-CoA dehydrogenase (3-oxotetradecanoyl-CoA), EC 1.1.1.35
   3-Oxotetradecanoyl-CoA + H+ + NADH ⇌ (S)-3-Hydroxytetradecanoyl-CoA + NAD+  (cytosol)
   Genes: WP_093577846.1 or WP_093582200.1 or WP_093583853.1 or WP_093584710.1

35. 3-hydroxyacyl-CoA dehydrogenase (3-oxotetradecanoyl-CoA), EC 1.1.1.35
   (S)-3-Hydroxytetradecanoyl-CoA + NAD+ → 3-Oxotetradecanoyl-CoA + H+ + NADH  (cytosol)
   Genes: WP_093577496.1 or WP_093578350.1 or WP_093582200.1

36. Acetyl-CoA C-acyltransferase (tetradecanoyl-CoA) (r), EC 2.3.1.9
   Acetyl-CoA + Tetradecanoyl-CoA (n-C14:0CoA) ⇌ 3-Oxohexadecanoyl-CoA + CoA  (cytosol)
   Genes: WP_093579475.1 or WP_093579669.1 or WP_093582141.1 or WP_093583221.1

37. 3-hydroxyacyl-CoA dehydrogenase (3-oxohexadecanoyl-CoA), EC 1.1.1.35
   3-Oxohexadecanoyl-CoA + H+ + NADH ⇌ (S)-3-Hydroxyhexadecanoyl-CoA + NAD+  (cytosol)
   Genes: WP_093577846.1 or WP_093582200.1 or WP_093583853.1 or WP_093584710.1

38. 3-hydroxyacyl-CoA dehydrogenase (3-oxohexadecanoyl-CoA), EC 1.1.1.35
   (S)-3-Hydroxyhexadecanoyl-CoA + NAD+ → 3-Oxohexadecanoyl-CoA + H+ + NADH  (cytosol)
   Genes: WP_093577496.1 or WP_093578350.1 or WP_093582200.1

39. Acetyl-CoA acyltransferase (hexadecanoyl-CoA), (r)
   3-Oxooctadecanoyl-CoA + CoA ⇌ Acetyl-CoA + Palmitoyl-CoA (n-C16:0CoA)  (cytosol)
   Genes: WP_093579475.1 or WP_093579669.1 or WP_093582141.1 or WP_093583221.1

40. Acetyl-CoA carboxylase, EC 6.4.1.2
   Acetyl-CoA + ATP + Bicarbonate → ADP + H+ + Malonyl-CoA + Phosphate  (cytosol)
   Genes: (WP_093578067.1 and WP_093579718.1) or (WP_093581450.1 and WP_093581928.1 and WP_093582005.1) or (WP_093581472.1 and WP_093581930.1 and WP_093582005.1) or (WP_093581930.1 and WP_093582005.1 and WP_093582579.1)

41. Malonyl-CoA-ACP transacylase, EC 2.3.1.86
   Acyl carrier protein + Malonyl-CoA ⇌ CoA + Malonyl-[acyl-carrier protein]  (cytosol)
   Genes: WP_093582003.1 or WP_093583542.1 or (WP_093582003.1 and WP_093583544.1)

42. Beta-ketoacyl-ACP synthase, EC 2.3.1.86
   Acetyl-ACP + H+ + Malonyl-[acyl-carrier protein] → Acyl carrier protein + Acetoacetyl-ACP + CO2  (cytosol)
   Genes: WP_093581999.1 or WP_093582042.1

43. Acetyl-CoA ACP transacylase, EC 2.3.1.86
   Acyl carrier protein + Acetyl-CoA ⇌ Acetyl-ACP + CoA  (cytosol)
   Genes: WP_093581999.1 or WP_093582042.1 or (WP_093582042.1 and WP_093583544.1)

44. Beta-ketoacyl-ACP synthase (2), EC 2.3.1.180
   Acetyl-CoA + H+ + Malonyl-[acyl-carrier protein] → Acetoacetyl-ACP + CO2 + CoA  (cytosol)
   Genes: WP_093581570.1 or WP_093581999.1 or WP_093582042.1

45. 3-hydroxy-myristoyl-ACP synthesis
   Dodecanoyl-ACP (n-C12:0ACP) + 2 H+ + Malonyl-[acyl-carrier protein] + NADPH → (R)-3-Hydroxytetradecanoyl-[acyl-carrier protein] + Acyl carrier protein + CO2 + NADP+  (cytosol)
   Genes: WP_093581999.1 and WP_093582038.1

46. Malonyl-ACP decarboxylase, EC 4.1.1.87
   H+ + Malonyl-[acyl-carrier protein] → Acetyl-ACP + CO2  (cytosol)
   Genes: WP_093581999.1 or WP_093582042.1

47. Acetyl-CoA C-acyltransferase (decanoyl-CoA) (r), EC 2.3.1.9
   3-Oxododecanoyl-CoA + CoA → Acetyl-CoA + Decanoyl-CoA (n-C10:0CoA)  (cytosol)
   Genes: WP_093579475.1 or WP_093579669.1 or WP_093582141.1 or WP_093583221.1

48. 3-hydroxyacyl-CoA dehydrogenase (3-oxododecanoyl-CoA), EC 1.1.1.35
   3-Oxododecanoyl-CoA + H+ + NADH ⇌ (S)-3-Hydroxydodecanoyl-CoA + NAD+  (cytosol)
   Genes: WP_093577846.1 or WP_093582200.1 or WP_093583853.1 or WP_093584710.1

49. 3-hydroxyacyl-CoA dehydrogenase (3-oxododecanoyl-CoA), EC 1.1.1.35
   (S)-3-Hydroxydodecanoyl-CoA + NAD+ → 3-Oxododecanoyl-CoA + H+ + NADH  (cytosol)
   Genes: WP_093577496.1 or WP_093578350.1 or WP_093582200.1

50. 3-hydroxyacyl-CoA dehydrogenase (3-oxooctadecanoyl-CoA), peroxisomal, EC 1.1.1.35
   3-Oxooctadecanoyl-CoA + H+ + NADH ⇌ (S)-3-Hydroxyoctadecanoyl-CoA + NAD+  (cytosol)
   Genes: WP_093577846.1 or WP_093582200.1 or WP_093583853.1 or WP_093584710.1

51. 3-hydroxyacyl-CoA dehydrogenase (3-oxooctadecanoyl-CoA), EC 1.1.1.35
   (S)-3-Hydroxyoctadecanoyl-CoA + NAD+ → 3-Oxooctadecanoyl-CoA + H+ + NADH  (cytosol)
   Genes: WP_093577496.1 or WP_093582200.1

Genes: WP_093579475.1, WP_093579669.1, WP_093581482.1, WP_093582141.1, WP_093583221.1, WP_093578067.1, WP_093579718.1, WP_093581450.1, WP_093581928.1, WP_093582005.1, WP_093581472.1, WP_093581930.1, WP_093582579.1, WP_093578581.1, WP_093579083.1, WP_093579188.1, WP_093579234.1, WP_093579574.1, WP_093580537.1, WP_093581776.1, WP_093584187.1, WP_093581999.1, WP_093582042.1, WP_093583544.1, WP_093577496.1, WP_093578673.1, WP_093578942.1, WP_093580082.1, WP_093582088.1, WP_093583587.1, WP_093584181.1, WP_093584704.1, WP_093582200.1, WP_093577846.1, WP_093583853.1, WP_093584710.1, WP_093578350.1, WP_093581570.1, WP_093582038.1, WP_093582003.1, WP_093583542.1

Subsystem: Membrane Lipid Metabolism